Purine and Pyrimidine Biosynthesis in Clostridium estertheticum subsp estertheticum DSM 8809
Subsystem of EMBL GEMs Clostridium estertheticum subsp estertheticum DSM 8809, a genome-scale metabolic model of Clostridium estertheticum subsp estertheticum DSM 8809. It holds 23 reactions and 27 genes.
The model file names no subsystems; reactions are grouped by the subsystem or pathway that their identifiers have in BiGG, VMH, KEGG or MetaCyc, so a group may be only a fragment of its pathway.

- L-Aspartate + GTP + IMP → N6-(1,2-Dicarboxyethyl)-AMP + GDP + 2 H+ + Phosphate in the cytosol. Adenylosuccinate synthase (EC 6.3.4.4), encoded by LL032_RS08735.
- N6-(1,2-Dicarboxyethyl)-AMP ⇌ AMP + Fumarate in the cytosol. Adenylsuccinate lyase (EC 4.3.2.2), encoded by purB.
- (S)-2-[5-Amino-1-(5-phospho-D-ribosyl)imidazole-4-carboxamido]succinate ⇌ 5-Amino-1-(5-Phospho-D-ribosyl)imidazole-4-carboxamide + Fumarate in the cytosol. Adenylosuccinate lyase (EC 4.3.2.2), encoded by purB.
- 10-Formyltetrahydrofolate + 5-Amino-1-(5-Phospho-D-ribosyl)imidazole-4-carboxamide ⇌ 5-Formamido-1-(5-phospho-D-ribosyl)imidazole-4-carboxamide + 5,6,7,8-Tetrahydrofolate in the cytosol. Phosphoribosylaminoimidazolecarboxamide formyltransferase (EC 2.1.2.3), encoded by purH or LL032_RS10235.
- H2O + IMP ⇌ 5-Formamido-1-(5-phospho-D-ribosyl)imidazole-4-carboxamide in the cytosol. IMP cyclohydrolase (EC 3.5.4.10), encoded by purH or LL032_RS10235.
- 10-Formyltetrahydrofolate + N1-(5-Phospho-D-ribosyl)glycinamide ⇌ N2-Formyl-N1-(5-phospho-D-ribosyl)glycinamide + H+ + 5,6,7,8-Tetrahydrofolate in the cytosol. Phosphoribosylglycinamide formyltransferase (EC 2.1.2.2), encoded by purN.
- ATP + N2-Formyl-N1-(5-phospho-D-ribosyl)glycinamide + L-Glutamine + H2O → ADP + 2-(Formamido)-N1-(5-phospho-D-ribosyl)acetamidine + L-Glutamate + H+ + Phosphate in the cytosol. Phosphoribosylformylglycinamidine synthase (EC 6.3.5.3), encoded by LL032_RS15775.
- ATP + 2-(Formamido)-N1-(5-phospho-D-ribosyl)acetamidine → ADP + 5-amino-1-(5-phospho-D-ribosyl)imidazole + 2 H+ + Phosphate in the cytosol. Phosphoribosylaminoimidazole synthase (EC 6.3.3.1), encoded by purM.
- 5-amino-1-(5-phospho-D-ribosyl)imidazole + ATP + Bicarbonate → 5-phosphoribosyl-5-carboxyaminoimidazole + ADP + H+ + Phosphate in the cytosol. Phosphoribosylaminoimidazole carboxylase (EC 6.3.4.18), encoded by larB.
- 5-amino-1-(5-phospho-D-ribosyl)imidazole-4-carboxylate ⇌ 5-phosphoribosyl-5-carboxyaminoimidazole in the cytosol. Phosphoribosylaminoimidazole carboxylase (mutase rxn) (EC 5.4.99.18), encoded by larB.
- L-Aspartate + Carbamoyl phosphate → N-Carbamoyl-L-aspartate + H+ + Phosphate in the cytosol. Aspartate carbamoyltransferase (EC 2.1.3.2), encoded by LL032_RS11395 and pyrB.
- (S)-Dihydroorotate + H2O ⇌ N-Carbamoyl-L-aspartate + H+ in the cytosol. Dihydroorotase (EC 3.5.2.3), encoded by iadA or WP_071614336.1.
- ATP + L-Glutamine + H2O + UTP → ADP + CTP + L-Glutamate + 2 H+ + Phosphate in the cytosol. CTP synthase (glutamine) (EC 6.3.4.2), encoded by LL032_RS07425.
- (S)-Dihydroorotate + Menaquinone 8 → Menaquinol 8 + Orotate in the cytosol. Dihydroorotic acid (menaquinone-8), encoded by WP_071614333.1 and WP_071614334.1.
- Orotidine 5'-phosphate + Diphosphate ⇌ Orotate + 5-Phospho-alpha-D-ribose 1-diphosphate in the cytosol. Orotate phosphoribosyltransferase (EC 2.4.2.10), encoded by WP_071614332.1 or LL032_RS07210.
- L-Glutamine + H2O + 5-Phospho-alpha-D-ribose 1-diphosphate → L-Glutamate + Diphosphate + 5-Phospho-beta-D-ribosylamine in the cytosol. Glutamine phosphoribosyldiphosphate amidotransferase (EC 2.4.2.14), encoded by WP_084647599.1.
- ATP + Glycine + 5-Phospho-beta-D-ribosylamine ⇌ ADP + N1-(5-Phospho-D-ribosyl)glycinamide + H+ + Phosphate in the cytosol. Phosphoribosylglycinamide synthase (EC 6.3.4.13), encoded by purD.
- (S)-Dihydroorotate + O2 → Hydrogen peroxide + Orotate in the cytosol. Dihydoorotic acid dehydrogenase  irreversible (EC 1.3.99.11), encoded by LL032_RS17050 and dusB.
- H2O + IMP + NAD+ → H+ + NADH + Xanthosine 5'-phosphate in the cytosol. IMP dehydrogenase (EC 1.1.1.205), encoded by guaB or LL032_RS11015.
- ATP + L-Glutamine + H2O + Xanthosine 5'-phosphate → AMP + L-Glutamate + GMP + 2 H+ + Diphosphate in the cytosol. GMP synthase (EC 6.3.5.2), encoded by guaA.
- DATP + GMP ⇌ DADP + GDP in the cytosol. Guanylate kinase  GMPdATP (EC 2.7.4.8), encoded by gmk.
- H+ + Orotidine 5'-phosphate → CO2 + UMP in the cytosol. Orotidine-5'-phosphate decarboxylase (EC 4.1.1.23), encoded by WP_071614335.1.
- 5-amino-1-(5-phospho-D-ribosyl)imidazole-4-carboxylate + L-Aspartate + ATP → (S)-2-[5-Amino-1-(5-phospho-D-ribosyl)imidazole-4-carboxamido]succinate + ADP + H+ + Phosphate in the cytosol. Phosphoribosylaminoimidazolesuccinocarboxamide synthase (EC 6.3.2.6), encoded by purC.